Pathway: Styrene degradation - Pseudomonas fragi
KEGG pathway pfz00643
Organism: Pseudomonas fragi (Prokaryotes > Bacteria > other Gammaproteobacteria > Pseudomonas)
Derived from the reference map by orthology, which does not show that the pathway is active here.
Only part of this genome's gene assignments is listed here.
Class: Metabolism > Xenobiotics biodegradation and metabolism

[Reactions]
  Homogentisate => 4-Maleylacetoacetate. Homogentisate + Oxygen <=> 4-Maleylacetoacetate (R02519, EC 1.13.11.5). Catalysed by homogentisate 1,2-dioxygenase: AV641_18690.
  4-Maleylacetoacetate <=> 4-Fumarylacetoacetate (R03181, EC 5.2.1.2). Catalysed by maleylacetoacetate isomerase: AV641_18680.
  4-Fumarylacetoacetate => Fumarate + Acetoacetate. Acetoacetate + Fumarate <=> 4-Fumarylacetoacetate + H2O (R01364, EC 3.7.1.2). Catalysed by fumarylacetoacetase: AV641_18685.
  Acrylic acid => Propenoyl-CoA. Acetyl-CoA + Acrylic acid <=> Acetate + Propenoyl-CoA (R05509, EC 2.8.3.12). Catalysed by glutaconate CoA-transferase, subunit B: AV641_10725.
  Acrylamide => Acrylic acid. Acrylic acid + Ammonia <=> Acrylamide + H2O (R05551, EC 3.5.1.4). Catalysed by amidase: AV641_04325, AV641_10555, AV641_14135.
  2-Phenylacetamide => Phenylacetic acid. 2-Phenylacetamide + H2O <=> Phenylacetic acid + Ammonia (R02540, EC 3.5.1.4). Catalysed by amidase: AV641_04325, AV641_10555, AV641_14135.
